Chorismate biosynthesis in Moheibacter lacus

Class: Metabolic intermediate biosynthesis. Proteins placed by automatic annotation (unreviewed entries).

Sub-pathway: chorismate from D-erythrose 4-phosphate and phosphoenolpyruvate
Step 3 of 7: 3-dehydroquinate dehydratase (EC 4.2.1.10). Genes: aroQ (HU137_07030, A0A838ZIN1)
  3-dehydroquinate = 3-dehydroshikimate + H2O [RHEA:21096]
Step 5 of 7: shikimate kinase (EC 2.7.1.71). Genes: aroK (HU137_08660, A0A838ZPP5)
  shikimate + ATP = 3-phosphoshikimate + ADP + H(+) [RHEA:13121]
Step 6 of 7: 3-phosphoshikimate 1-carboxyvinyltransferase (EC 2.5.1.19). Genes: aroA (HU137_06450, A0A838ZIB3)
  3-phosphoshikimate + phosphoenolpyruvate = 5-O-(1-carboxyvinyl)-3-phosphoshikimate + phosphate [RHEA:21256]
Step 7 of 7: chorismate synthase (EC 4.2.3.5). Genes: aroC (HU137_07880, A0A838ZPZ3)
  5-O-(1-carboxyvinyl)-3-phosphoshikimate = chorismate + phosphate [RHEA:21020]
